One subsystem of EMBL GEMs Enterovibrio nigricans DSM 22720, a genome-scale metabolic model of Enterovibrio nigricans DSM 22720: 39 reactions and 29 genes.
The model file names no subsystems; reactions are grouped by the subsystem or pathway that their identifiers have in BiGG, VMH, KEGG or MetaCyc, so a group may be only a fragment of its pathway.

1. Acetaldehyde reversible transport
   Acetaldehyde [extracellular space] <-> Acetaldehyde [cytosol]
   Genes: none (spontaneous)

2. Adenine transport in via proton symport
   Adenine [extracellular space] + H+ [extracellular space] -> Adenine [cytosol] + H+ [cytosol]
   Genes: WP_078751269.1

3. L alanine reversible transport via proton symport
   L-Alanine [extracellular space] + H+ [extracellular space] <-> L-Alanine [cytosol] + H+ [cytosol]
   Genes: WP_078750674.1 or WP_078750676.1 or WP_078752714.1

4. Alanine-Sodium symporter
   L-Alanine [extracellular space] + Sodium [extracellular space] -> L-Alanine [cytosol] + Sodium [cytosol]
   Genes: WP_078753029.1

5. L-asparate transport via proton symport (3 H)
   L-Aspartate [extracellular space] + 3 H+ [extracellular space] -> L-Aspartate [cytosol] + 3 H+ [cytosol]
   Genes: WP_078753725.1 or WP_078754343.1

6. Benzoate transport (diffusion)
   Benzoate [extracellular space] <-> Benzoate [cytosol]
   Genes: none (spontaneous)

7. Choline transport via proton symport
   Choline [extracellular space] + H+ [extracellular space] <-> Choline [cytosol] + H+ [cytosol]
   Genes: WP_078753165.1

8. CO2 transporter via diffusion
   CO2 [extracellular space] <-> CO2 [cytosol]
   Genes: none (spontaneous)

9. Deoxyadenosine transport in via proton symport
   Deoxyadenosine [extracellular space] + H+ [extracellular space] -> Deoxyadenosine [cytosol] + H+ [cytosol]
   Genes: WP_078750614.1

10. Deoxycytidine transport in via proton symport
   Deoxycytidine [extracellular space] + H+ [extracellular space] -> Deoxycytidine [cytosol] + H+ [cytosol]
   Genes: WP_078750614.1

11. Deoxyuridine transport in via proton symport
   Deoxyuridine [extracellular space] + H+ [extracellular space] -> Deoxyuridine [cytosol] + H+ [cytosol]
   Genes: WP_078750614.1

12. Ethanolamine transport via diffusion  extracellular
   Ethanolamine [extracellular space] <-> Ethanolamine [cytosol]

13. Formate transport via diffusion
   Formate [extracellular space] <-> Formate [cytosol]
   Genes: WP_078754369.1

14. Fumarate transport via proton symport (3 H)
   Fumarate [extracellular space] + 3 H+ [extracellular space] -> Fumarate [cytosol] + 3 H+ [cytosol]
   Genes: WP_078753725.1 or WP_078754343.1

15. Glycine reversible transport via proton symport
   Glycine [extracellular space] + H+ [extracellular space] <-> Glycine [cytosol] + H+ [cytosol]
   Genes: WP_078750676.1

16. Guanine reversible transport via proton symport
   Guanine [extracellular space] + H+ [extracellular space] -> Guanine [cytosol] + H+ [cytosol]
   Genes: WP_078751269.1

17. H2O transport via diffusion
   H2O [extracellular space] <-> H2O [cytosol]
   Genes: none (spontaneous)

18. H2St
   Hydrogen sulfide [extracellular space] <-> Hydrogen sulfide [cytosol]
   Genes: none (spontaneous)

19. L-idonate transport via proton symport, reversible, EC 3.6.3
   H+ [extracellular space] + L-Idonate [extracellular space] <-> H+ [cytosol] + L-Idonate [cytosol]
   Genes: WP_078752856.1

20. Indole transport via proton symport, reversible
   H+ [extracellular space] + Indole [extracellular space] <-> H+ [cytosol] + Indole [cytosol]
   Genes: WP_078754155.1

21. Potassium reversible transport  via proton symport
   H+ [extracellular space] + Potassium [extracellular space] -> H+ [cytosol] + Potassium [cytosol]
   Genes: WP_078753364.1 or WP_078753941.1 or WP_078754070.1

22. Malate transport via proton symport (3 H)
   3 H+ [extracellular space] + L-Malate [extracellular space] -> 3 H+ [cytosol] + L-Malate [cytosol]
   Genes: WP_078753725.1 or WP_078754343.1

23. Sodium proton antiporter  HNA is 11
   Sodium [cytosol] + H+ [extracellular space] -> H+ [cytosol] + Sodium [extracellular space]
   Genes: WP_078751015.1 or WP_078751204.1

24. Sodium proton antiporter (H:NA is 1.5)
   2 Sodium [cytosol] + 3 H+ [extracellular space] -> 3 H+ [cytosol] + 2 Sodium [extracellular space]
   Genes: WP_078751823.1 or WP_078751860.1

25. Ammonia reversible transport
   Ammonium [extracellular space] <-> Ammonium [cytosol]
   Genes: WP_078750843.1 (can also be spontaneous)

26. O2 transport  diffusion
   O2 [extracellular space] <-> O2 [cytosol]
   Genes: none (spontaneous)

27. Phosphate reversible transport via symport
   H+ [extracellular space] + Phosphate [extracellular space] <-> H+ [cytosol] + Phosphate [cytosol]
   Genes: WP_078752514.1 or WP_078752804.1 or WP_078754028.1

28. Pantothenate sodium symporter
   Sodium [extracellular space] + (R)-Pantothenate [extracellular space] <-> Sodium [cytosol] + (R)-Pantothenate [cytosol]
   Genes: WP_078752017.1

29. L proline reversible transport via proton symport
   H+ [extracellular space] + L-Proline [extracellular space] <-> H+ [cytosol] + L-Proline [cytosol]
   Genes: WP_078753798.1

30. Na+/Proline-L symporter
   Sodium [extracellular space] + L-Proline [extracellular space] -> Sodium [cytosol] + L-Proline [cytosol]
   Genes: WP_078752812.1

31. Putrescine/ornithine antiporter
   Ornithine [cytosol] + Putrescine [extracellular space] <-> Putrescine [cytosol] + Ornithine [extracellular space]
   Genes: WP_078751291.1

32. Putrescine transport in via proton symport, reversible
   H+ [extracellular space] + Putrescine [extracellular space] -> H+ [cytosol] + Putrescine [cytosol]
   Genes: WP_078751291.1

33. L-serine via sodium symport
   Sodium [extracellular space] + L-Serine [extracellular space] -> Sodium [cytosol] + L-Serine [cytosol]
   Genes: WP_078753814.1

34. Spermidine transport out via proton antiport
   Spermidine [cytosol] + H+ [extracellular space] -> H+ [cytosol] + Spermidine [extracellular space]

35. Succintate transport via proton symport (3 H)
   3 H+ [extracellular space] + Succinate [extracellular space] -> 3 H+ [cytosol] + Succinate [cytosol]
   Genes: WP_078753725.1 or WP_078754343.1

36. Succinate transport via proton symport
   H+ [extracellular space] + Succinate [extracellular space] <-> H+ [cytosol] + Succinate [cytosol]
   Genes: WP_078753725.1

37. L-threonine  via sodium symport
   Sodium [extracellular space] + L-Threonine [extracellular space] -> Sodium [cytosol] + L-Threonine [cytosol]
   Genes: WP_078753814.1

38. Uracil transport via facilated diffusion
   Uracil [extracellular space] <-> Uracil [cytosol]
   Genes: WP_078752456.1

39. Uridine transport in via proton symport
   H+ [extracellular space] + Uridine [extracellular space] -> H+ [cytosol] + Uridine [cytosol]
   Genes: WP_078750614.1

Subsystem: Transport, extracellular